Burkholderia pseudomallei MSHR5858

Carbohydrate-active enzymes of this genome, by CAZy family (locus or protein name [GenBank protein]).
Taxonomy ID: 1306417
Lineage: cellular organisms; Bacteria; Pseudomonadati; Pseudomonadota; Betaproteobacteria; Burkholderiales; Burkholderiaceae; Burkholderia; pseudomallei group; Burkholderia pseudomallei
Glycoside Hydrolases (GH) in 38 proteins; GlycosylTransferases (GT) in 70 proteins; Carbohydrate Esterases (CE) in 4 proteins; Auxiliary Activitys (AA) in 4 proteins; Carbohydrate-Binding Modules (CBM) in 13 proteins

GH2 (1): DR56_576 [AIP48499.1]
GH3 (3): DR56_2166 [AIP47175.1]; DR56_3156 [AIP49103.1]; DR56_5177 [AIP45307.1]
GH8 (1): DR56_5097 [AIP44781.1]
GH13 (2): DR56_3230 (TreY) [AIP47425.1]; DR56_3225 (TreS) [AIP46899.1]
GH15 (1): DR56_127 [AIP48555.1]
GH15+CBM20 (1): DR56_3638 (CgA) [AIP45370.1]
GH18+CBM5+CBM5 (1): DR56_2891 [AIP48847.1]
GH20 (1): DR56_655 (ChB) [AIP49138.1]
GH23 (3): DR56_5038 [AIP46050.1]; DR56_898 [AIP47082.1]; DR56_1964 [AIP47709.1]
GH23+CBM50+CBM50 (1): DR56_3282 [AIP49434.1]
GH24 (1): DR56_3347 [AIP47330.1]
GH32 (1): DR56_4049 [AIP46063.1]
GH36 (1): DR56_5607 (fragment) [AIP45260.1]
GH37 (1): DR56_4180 [AIP46484.1]
GH39 (2): DR56_3095 [AIP48920.1]; DR56_5513 [AIP46115.1]
GH68 (1): DR56_4050 (LsdA) [AIP45157.1]
GH73 (1): DR56_882 (FlgJ) [AIP46646.1]
GH77 (1): DR56_3229 (MalQ) [AIP49165.1]
GH79 (1): DR56_3220 [AIP49798.1]
GH87 (1): DR56_21 [AIP49757.1]
GH92 (1): DR56_3654 [AIP44352.1]
GH102 (1): DR56_1532 [AIP46881.1]
GH103 (1): DR56_2077 (MltB) [AIP49017.1]
GH176 (1): DR56_4144 [AIP45291.1]
GHnc (3): DR56_1123 [AIP47235.1]; DR56_1282 (RlpA) [AIP47092.1]; DR56_2576 [AIP46775.1]
GHnc+GH13 (1): DR56_3224 [AIP49065.1]
GT1 (1): DR56_4860 [AIP45155.1]
GT2 (18): DR56_4857 [AIP45667.1]; DR56_5358 [AIP44135.1]; DR56_5092 (BcsA) [AIP46081.1]; DR56_3932 [AIP45739.1]; DR56_2375 [AIP47401.1]; DR56_5792 [AIP46273.1]; DR56_3935 [AIP46055.1]; DR56_1925 [AIP47551.1]; DR56_110 [AIP48388.1]; DR56_5723 [AIP44852.1]; DR56_5707 [AIP46253.1]; DR56_5797 [AIP44152.1]; DR56_5556 [AIP45714.1]; DR56_1916 [AIP49712.1]; DR56_4245 [AIP44869.1]; DR56_2613 [AIP47233.1]; DR56_1918 (fragment) [AIP49717.1]; DR56_1915 [AIP46664.1]
GT2+GT2 (1): DR56_1917 [AIP48639.1]
GT4 (17): DR56_64 [AIP47191.1]; DR56_115 [AIP46594.1]; DR56_2585 [AIP47387.1]; DR56_112 [AIP48526.1]; DR56_5354 [AIP45323.1]; DR56_1784 (fragment) [AIP49060.1]; DR56_5788 [AIP44554.1]; DR56_2185 [AIP46602.1]; DR56_567 [AIP46837.1]; DR56_1924 [AIP49647.1]; DR56_5795 [AIP45006.1]; DR56_1246 [AIP49072.1]; DR56_580 [AIP49062.1]; DR56_5355 [AIP44793.1]; DR56_1819 [AIP46812.1]; DR56_1789 [AIP48083.1]; DR56_583 [AIP46968.1]
GT4+GT4 (1): DR56_5205 [AIP44942.1]
GT9 (8): DR56_422 (WaaF) [AIP49281.1]; DR56_114 [AIP48139.1]; DR56_2004 (WaaC) [AIP48478.1]; DR56_5796 [AIP44687.1]; DR56_111 [AIP48417.1]; DR56_3933 [AIP45756.1]; DR56_1928 (WaaC) [AIP49369.1]; DR56_5799 [AIP44634.1]
GT19 (1): DR56_2450 (LpxB) [AIP49206.1]
GT20 (2): DR56_185 (OtsA) [AIP46806.1]; DR56_2183 (OtsA) [AIP49827.1]
GT21 (2): DR56_2194 [AIP49332.1]; DR56_867 [AIP47443.1]
GT28 (1): DR56_1560 (MurG) [AIP48027.1]
GT30 (1): DR56_1930 [AIP48114.1]
GT41 (1): DR56_1236 [AIP46713.1]
GT51 (6): DR56_4334 (PbpC) [AIP46466.1]; DR56_3738 [AIP44934.1]; DR56_2505 [AIP48503.1]; DR56_1613 (MtgA) [AIP48606.1]; DR56_3410 [AIP45875.1]; DR56_1385 [AIP46745.1]
GT60 (1): DR56_3598 [AIP45073.1]
GT83 (1): DR56_2616 [AIP49444.1]
GT104 (1): DR56_2169 [AIP47348.1]
GT107+GT107 (1): DR56_1783 (fragment) [AIP47071.1]
GT112 (1): DR56_5006 [AIP45998.1]
GT119 (2): DR56_1559 (FtsW) [AIP47040.1]; DR56_980 (MrdB) [AIP49437.1]
GT121 (1): DR56_113 [AIP47755.1]
GTnc (2): DR56_5357 [AIP45399.1]; DR56_1818 [AIP49048.1]
CE4 (1): DR56_2490 [AIP48712.1]
CE9 (1): DR56_659 (NagA) [AIP47723.1]
CE11 (2): DR56_1567 (LpxC) [AIP49406.1]; DR56_1804 [AIP47497.1]
AA10 (2): DR56_1218 [AIP48194.1]; DR56_3999 [AIP45152.1]
CBM13+CBM13+AA5 (2): DR56_3207 (fragment) [AIP48476.1]; DR56_5169 [AIP44751.1]
CBM48+GH13 (3): DR56_3227 (GlgX) [AIP48783.1]; DR56_3228 (TreZ) [AIP49036.1]; DR56_3226 (GlgB) [AIP46854.1]
CBM50 (5): DR56_3244 [AIP48148.1]; DR56_2590 [AIP48887.1]; DR56_5272 [AIP46500.1]; DR56_4468 [AIP46241.1]; DR56_2647 [AIP46778.1]